A KEGG organism pathway
Organism: Curtobacterium poinsettiae (Prokaryotes > Bacteria > Actinomycetota > Curtobacterium)
The steps and any description are KEGG's general ones. This genome's genes are matched to them by orthology.
Only part of this genome's gene assignments is listed here.

Reactions:
- Digalactosylceramide => Galactosylceramide. Digalactosylceramide + H2O <=> Galactosylceramide + D-Galactose (R04019, EC 3.2.1.22). Catalysed by alpha-galactosidase: melA (N8D78_08605).
- alpha-D-Galactosyl-(1->4)-beta-D-galactosyl-(1->4)-beta-D-glucosyl-(1<->1)-ceramide => Lactosylceramide. alpha-D-Galactosyl-(1->4)-beta-D-galactosyl-(1->4)-beta-D-glucosyl-(1<->1)-ceramide + H2O <=> D-Galactose + Lactosylceramide (R03618, EC 3.2.1.22). Catalysed by alpha-galactosidase: melA.

This pathway is Sphingolipid metabolism - Curtobacterium poinsettiae.
KEGG pathway cpon00600
Class: Metabolism > Lipid metabolism
